Riboflavin biosynthesis in Glarea lozoyensis 74030

Class: Cofactor biosynthesis. Proteins placed by automatic annotation (unreviewed entries).

Sub-pathway: riboflavin from 2-hydroxy-3-oxobutyl phosphate and 5-amino-6-(D-ribitylamino)uracil
Step 1 of 2: 6,7-dimethyl-8-ribityllumazine synthase (EC 2.5.1.78). Genes: M7I_0536 (H0EDT0)
  (2S)-2-hydroxy-3-oxobutyl phosphate + 5-amino-6-(D-ribitylamino)uracil = 6,7-dimethyl-8-(1-D-ribityl)lumazine + phosphate + 2 H2O + H(+) [RHEA:26152]
